Organism: Utricularia gibba
Source: MapMan bin assignment (PLAZA 5.0)

ATG9-2-18 complex (11):
unitig_0.g1189, unitig_0.g154, unitig_0.g2383, unitig_0.g2692, unitig_0.g638, unitig_0.g654, unitig_21.g20750, unitig_26.g9970, unitig_52.g17358, unitig_60.g25752, unitig_61.g26320

MapMan bin: Protein homeostasis > autophagy > phagophore expansion > membrane shuttling
Identifier: 19.3.3.5
Parent bin: Protein homeostasis > autophagy > phagophore expansion
Child terms with annotated genes: Protein homeostasis > autophagy > phagophore expansion > membrane shuttling > ATG9-2-18 membrane-recruiting complex (11)
